Oxidative phosphorylation in Planococcus lenghuensis

Class: Energy metabolism. Proteins placed by automatic annotation (unreviewed entries).

Member: cytochrome-c oxidase (EC 7.1.1.9). Genes: B0X71_12500 (A0A1Q2L099)
  4 Fe(II)-[cytochrome c] + O2 + 8 H(+)(in) = 4 Fe(III)-[cytochrome c] + 2 H2O + 4 H(+)(out) [RHEA:11436]
